glycine biosynthesis IV

Organism: Drosophila melanogaster
Source: FlyCyc (gene list; steps from MetaCyc) (computationally predicted pathway/genome database)

Identifier: GLYSYN-THR-PWY
Pathway class: Glycine Biosynthesis
Expected taxonomic range: Bacteria; Fungi
References: PMID 17172352, 9398220, 9228760, 9346293, 9151955, 9464392, 9692922, 9163906, 5353532, 5438301

Summary (from the reference record of this pathway):
General Background

Saccharomyces cerevisiae can biosynthesize glycine via three different pathways. When the cells are grown with glucose as the carbon source, two alternative pathways operate. In one pathway L-threonine aldolase, encoded by GLY1, produces glycine from L-threonine (which is produced from the glycolytic intermediate oxaloacetate) (see glycine biosynthesis IV). In the other pathway glycine is formed from L-serine (a product of 3-phospho-D-glycerate, another glycolytic intermediate) via two serine hydroxymethyltransferases - a cytosolic enzyme (SHMT2) and a mitochondrial enzyme (SHMT1) (see glycine biosynthesis I). The two isoforms are reported to work in opposite directions, depending on the culture conditions [PMID 9398220].

When the cells are grown with a non-fermentable carbon source, such as ethanol and acetate, glycine is produced from glyoxylate, a product of the glyoxylate cycle, by the enzyme alanine--glyoxylate aminotransferase 1 (see glycine biosynthesis III).

About This Pathway

It has been recognized since 1969 that many organisms possess an L-threonine aldolase that catalyzes the interconversion of L-threonine and glycine [PMID 5353532]. The enzyme is widespread in nature and has been shown to exist in both eukaryotes and prokaryotes [PMID 5438301, 9151955, 9228760, 9346293, 9464392, 9692922, 17172352]. In yeast the enzyme is important for the synthesis of cellular glycine [PMID 9163906]. In bacteria, despite the enzyme's wide distribution, its physiological significance is not certain.

Steps:
1. L-threonine <=> glycine + acetaldehyde (EC 4.1.2.48, 4.1.2.5; THREONINE-ALDOLASE-RXN)
